Benzoate degradation - Candidatus Ruthia magnifica (Calyptogena magnifica)
KEGG pathway rma00362
Organism: Candidatus Ruthia magnifica (Calyptogena magnifica) (Prokaryotes > Bacteria > other Gammaproteobacteria > Ruthturnera)
Derived from the reference map by orthology, which does not show that the pathway is active here.
Class: Metabolism > Xenobiotics biodegradation and metabolism

[Reactions]
Cyclohexane-1-carboxylate => trans-4-Hydroxycyclohexanecarboxylate. Cyclohexane-1-carboxylate + 2 Reduced ferredoxin + Oxygen + 2 H+ <=> trans-4-Hydroxycyclohexanecarboxylate + 2 Oxidized ferredoxin + H2O (R13327, EC 1.14.15.40). Catalysed by ferredoxin, 2Fe-2S: Rmag_0572.
Glutaconyl-1-CoA => Crotonoyl-CoA. Glutaconyl-1-CoA <=> Crotonoyl-CoA + CO2 (R03028, EC 1.3.8.6, 7.2.4.5). Catalysed by carboxybiotin decarboxylase: Rmag_0847.
